# Galactose metabolism - Mesorhizobium maamorense
KEGG pathway meor00052
Organism: Mesorhizobium maamorense (Prokaryotes > Bacteria > Alphaproteobacteria > Mesorhizobium)
Genes are placed on KEGG's reference pathway by orthology. The organism may not use every step.
Only part of this genome's gene assignments is listed here.
Class: Metabolism > Carbohydrate metabolism

Reactions:
- UDP-alpha-D-galactose <=> UDP-glucose. UDP-glucose <=> UDP-alpha-D-galactose (R00291, EC 5.1.3.2). Catalysed by UDP-glucose 4-epimerase: galE (ACIU1A_32315).
- alpha-D-Galactosyl-(1->3)-1D-myo-inositol <=> D-Galactose + myo-Inositol. alpha-D-Galactosyl-(1->3)-1D-myo-inositol + H2O <=> myo-Inositol + D-Galactose (R01194, EC 3.2.1.22). Catalysed by alpha-galactosidase: ACIU1A_20430.
- Raffinose => Sucrose. Raffinose + H2O <=> D-Galactose + Sucrose (R01103, EC 3.2.1.22). Catalysed by alpha-galactosidase: ACIU1A_20430.
- Melibiose => D-Galactose + D-Glucose. Melibiose + H2O <=> D-Galactose + D-Glucose (R01101, EC 3.2.1.22). Catalysed by alpha-galactosidase: ACIU1A_20430.
- Stachyose => D-Galactose + Raffinose. Stachyose + H2O <=> Raffinose + D-Galactose (R03634, EC 3.2.1.22). Catalysed by alpha-galactosidase: ACIU1A_20430.
- D-Gal alpha 1->6D-Gal alpha 1->6D-Glucose => Melibiose + D-Galactose. D-Gal alpha 1->6D-Gal alpha 1->6D-Glucose + H2O <=> D-Galactose + Melibiose (R05549, EC 3.2.1.22). Catalysed by alpha-galactosidase: ACIU1A_20430.
- D-Glucose 1-phosphate <=> UDP-glucose. UTP + D-Glucose 1-phosphate <=> Diphosphate + UDP-glucose (R00289, EC 2.7.7.9). Catalysed by UTP--glucose-1-phosphate uridylyltransferase: ACIU1A_30695.
- 3-beta-D-Galactosyl-sn-glycerol <=> Glycerol + D-Galactose. 3-beta-D-Galactosyl-sn-glycerol + H2O <=> D-Galactose + Glycerol (R01104, EC 3.2.1.22). Catalysed by alpha-galactosidase: ACIU1A_20430.
- Epimelibiose <=> D-Mannose + D-Galactose. Epimelibiose + H2O <=> D-Mannose + D-Galactose (R01329, EC 3.2.1.22). Catalysed by alpha-galactosidase: ACIU1A_20430.
- Melibiitol <=> D-Sorbitol + D-Galactose. Melibiitol + H2O <=> D-Sorbitol + D-Galactose (R02926, EC 3.2.1.22). Catalysed by alpha-galactosidase: ACIU1A_20430.

Modules complete in this genome:
- UDP-Galf biosynthesis, UDP-Glc => UDP-Galf (M01004)
